# RNA biosynthesis > RNA polymerase II-dependent transcription > transcription elongation > SPT4-SPT5 transcription elongation complex > component SPT5

Organism: Chenopodium quinoa
Source: MapMan bin assignment (PLAZA 5.0)

Genes assigned to this bin (2):
- AUR62026789
- LOC110725790 (putative transcription elongation factor SPT5 homolog 1)

Identifier: 15.3.5.3.2
Parent bin: RNA biosynthesis > RNA polymerase II-dependent transcription > transcription elongation > SPT4-SPT5 transcription elongation complex
